Organism: Brucella grignonensis. Proteins placed by automatic annotation (unreviewed entries).

Member: D-alanine--D-alanine ligase (EC 6.3.2.4). Genes: ddl (CEV33_0464, A0A256FFL1)
  2 D-alanine + ATP = D-alanyl-D-alanine + ADP + phosphate + H(+) [RHEA:11224]
Member: UDP-N-acetylmuramate dehydrogenase (EC 1.3.1.98). Genes: murB (CEV33_0465, A0A256FFW6)
  UDP-N-acetyl-alpha-D-muramate + NADP(+) = UDP-N-acetyl-3-O-(1-carboxyvinyl)-alpha-D-glucosamine + NADPH + H(+) [RHEA:12248]
Member: glutamate racemase (EC 5.1.1.3). Genes: murI (CEV33_0227, A0A256FLI7)
  L-glutamate = D-glutamate [RHEA:12813]
Member: UDP-N-acetylmuramoyl-L-alanine--D-glutamate ligase (EC 6.3.2.9). Genes: murD (CEV33_0469, A0A256FFM4)
  UDP-N-acetyl-alpha-D-muramoyl-L-alanine + D-glutamate + ATP = UDP-N-acetyl-alpha-D-muramoyl-L-alanyl-D-glutamate + ADP + phosphate + H(+) [RHEA:16429]
Member: UDP-N-acetylglucosamine 1-carboxyvinyltransferase (EC 2.5.1.7). Genes: murA (CEV33_2179, A0A256F784)
  phosphoenolpyruvate + UDP-N-acetyl-alpha-D-glucosamine = UDP-N-acetyl-3-O-(1-carboxyvinyl)-alpha-D-glucosamine + phosphate [RHEA:18681]
Member: UDP-N-acetylmuramate--L-alanine ligase (EC 6.3.2.8). Genes: murC (CEV33_0466, A0A256FFN6)
  UDP-N-acetyl-alpha-D-muramate + L-alanine + ATP = UDP-N-acetyl-alpha-D-muramoyl-L-alanine + ADP + phosphate + H(+) [RHEA:23372]
Member: UDP-N-acetylmuramoyl-L-alanyl-D-glutamate--2,6-diaminopimelate ligase (EC 6.3.2.13). Genes: murE (CEV33_0472, A0A256FFN7)
  UDP-N-acetyl-alpha-D-muramoyl-L-alanyl-D-glutamate + meso-2,6-diaminopimelate + ATP = UDP-N-acetyl-alpha-D-muramoyl-L-alanyl-gamma-D-glutamyl-meso-2,6-diaminopimelate + ADP + phosphate + H(+) [RHEA:23676]
Member: peptidoglycan glycosyltransferase (EC 2.4.99.28). Genes: CEV33_2869 (A0A256F2Y1), CEV33_2041 (A0A256F6T9), CEV33_2519 (A0A256F8F0), mtgA (CEV33_0941, A0A256FEB3), pbpC (CEV33_4503, A0A256FNT0)
  [GlcNAc-(1->4)-Mur2Ac(oyl-L-Ala-gamma-D-Glu-L-Lys-D-Ala-D-Ala)](n)-di-trans,octa-cis-undecaprenyl diphosphate + beta-D-GlcNAc-(1->4)-Mur2Ac(oyl-L-Ala-gamma-D-Glu-L-Lys-D-Ala-D-Ala)-di-trans,octa-cis-undecaprenyl diphosphate = [GlcNAc-(1->4)-Mur2Ac(oyl-L-Ala-gamma-D-Glu-L-Lys-D-Ala-D-Ala)](n+1)-di-trans,octa-cis-undecaprenyl diphosphate + di-trans,octa-cis-undecaprenyl diphosphate + H(+) [RHEA:23708]
Member: UDP-N-acetylmuramoyl-tripeptide--D-alanyl-D-alanine ligase (EC 6.3.2.10). Genes: murF (CEV33_0471, A0A256FFR4)
  D-alanyl-D-alanine + UDP-N-acetyl-alpha-D-muramoyl-L-alanyl-gamma-D-glutamyl-meso-2,6-diaminopimelate + ATP = UDP-N-acetyl-alpha-D-muramoyl-L-alanyl-gamma-D-glutamyl-meso-2,6-diaminopimeloyl-D-alanyl-D-alanine + ADP + phosphate + H(+) [RHEA:28374]
Member: phospho-N-acetylmuramoyl-pentapeptide-transferase (EC 2.7.8.13). Genes: mraY (CEV33_0470, A0A256FFT3)
  UDP-N-acetyl-alpha-D-muramoyl-L-alanyl-gamma-D-glutamyl-meso-2,6-diaminopimeloyl-D-alanyl-D-alanine + di-trans,octa-cis-undecaprenyl phosphate = di-trans,octa-cis-undecaprenyl diphospho-N-acetyl-alpha-D-muramoyl-L-alanyl-D-glutamyl-meso-2,6-diaminopimeloyl-D-alanyl-D-alanine + UMP [RHEA:28386]
Member: undecaprenyldiphospho-muramoylpentapeptide beta-N-acetylglucosaminyltransferase (EC 2.4.1.227). Genes: murG (CEV33_0467, A0A256FFY7)
  di-trans,octa-cis-undecaprenyl diphospho-N-acetyl-alpha-D-muramoyl-L-alanyl-D-glutamyl-meso-2,6-diaminopimeloyl-D-alanyl-D-alanine + UDP-N-acetyl-alpha-D-glucosamine = di-trans,octa-cis-undecaprenyl diphospho-[N-acetyl-alpha-D-glucosaminyl-(1->4)]-N-acetyl-alpha-D-muramoyl-L-alanyl-D-glutamyl-meso-2,6-diaminopimeloyl-D-alanyl-D-alanine + UDP + H(+) [RHEA:31227]
Other members. Genes: CEV33_3445 (A0A256EZ48), CEV33_3123 (A0A256F1U8), CEV33_2694 (A0A256F2A9), CEV33_2915 (A0A256F2V0), CEV33_1967 (A0A256F6L5), mviN (CEV33_2066, A0A256F6Y2), CEV33_2062 (A0A256F773), CEV33_2324 (A0A256F7S1), CEV33_2339 (A0A256F7X1), CEV33_2497 (A0A256F9E1), CEV33_1343 (A0A256FBD1), CEV33_0166 (A0A256FMN0), CEV33_0010 (A0A256FNH6), CEV33_4289 (A0A256FPE1), CEV33_4953 (A0A256FSB4), CEV33_4967 (A0A256FSB5), CEV33_4968 (A0A256FSL0), CEV33_4970 (A0A256FSL6)

Pathway: peptidoglycan biosynthesis (cell wall biogenesis) in Brucella grignonensis.
